Salmonella enterica subsp. enterica serovar Choleraesuis C500
============================================================

Carbohydrate-active enzymes of this genome, by CAZy family (locus or protein name [GenBank protein]).
Taxonomy ID: 119912
Lineage: cellular organisms; Bacteria; Pseudomonadati; Pseudomonadota; Gammaproteobacteria; Enterobacterales; Enterobacteriaceae; Salmonella; Salmonella enterica; Salmonella enterica subsp. enterica
Glycoside Hydrolases (GH) in 45 proteins; GlycosylTransferases (GT) in 45 proteins; Carbohydrate Esterases (CE) in 3 proteins; Carbohydrate-Binding Modules (CBM) in 11 proteins

GH1 (2): EL48_18890 [AIK94731.1]; EL48_15360 [AIK94067.1]
GH3 (2): EL48_06190 [AIK92374.1]; EL48_11340 [AIK93325.1]
GH4 (2): EL48_07070 [AIK92537.1]; EL48_21500 [AIK95194.1]
GH8 (1): EL48_18145 [AIK94591.1]
GH13 (1): EL48_10295 [AIK93138.1]
GH18 (1): EL48_06920 (fragment) [AIK92507.1]
GH19 (1): EL48_06465 [AIK92428.1]
GH19+CBM73 (1): EL48_01185 [AIK91477.1]
GH23 (6): EL48_14555 [AIK93918.1]; EL48_09460 [AIK92982.1]; EL48_13340 [AIK93688.1]; EL48_21090 [AIK95118.1]; EL48_23000 [AIK95469.1]; EL48_15050 (MltC) [AIK94008.1]
GH23+CBM50+CBM50 (1): EL48_01320 (MltD) [AIK91497.1]
GH24 (3): EL48_18085 (fragment) [AIK94580.1]; EL48_05290 [AIK92206.1]; EL48_13600 [AIK93737.1]
GH31 (3): EL48_00200 [AIK91289.1]; EL48_18775 [AIK94712.1]; EL48_20090 [AIK94939.1]
GH33 (1): EL48_06710 [AIK92468.1]
GH37 (2): EL48_18075 (TreF) [AIK94578.1]; EL48_09445 (TreA) [AIK92979.1]
GH43 (1): EL48_00750 [AIK91392.1]
GH73 (2): EL48_06045 (FlgJ) [AIK92345.1]; EL48_18390 [AIK94638.1]
GH77 (1): EL48_17610 (MalQ) [AIK94488.1]
GH102 (1): EL48_15685 (MltA) [AIK94127.1]
GH103 (1): EL48_14330 [AIK93873.1]
GH104 (1): EL48_01885 [AIK91595.1]
GH105 (1): EL48_10045 (possible fragment) [AIK93092.1]
GH108 (1): EL48_00075 [AIK91269.1]
GH186 (2): EL48_05885 (MdoG) [AIK92316.1]; EL48_08555 (MdoD) [AIK92818.1]
GHnc (2): EL48_19030 [AIK94755.1]; EL48_06140 [AIK92364.1]
GT1 (1): EL48_14050 [AIK93821.1]
GT2 (10): EL48_18155 (BcsA) [AIK94593.1]; EL48_11945 [AIK93435.1]; EL48_21020 [AIK95106.1]; EL48_18560 [AIK94670.1]; EL48_11005 [AIK93263.1]; EL48_03155 [AIK91833.1]; EL48_05890 [AIK92317.1]; EL48_03185 [AIK91838.1]; EL48_01985 [AIK91615.1]; EL48_11025 [AIK93267.1]
GT4 (8): EL48_10925 [AIK93247.1]; EL48_10950 [AIK93252.1]; EL48_10980 [AIK93258.1]; EL48_18635 [AIK94685.1]; EL48_11015 [AIK93265.1]; EL48_18620 [AIK94682.1]; EL48_10920 [AIK93246.1]; EL48_18595 [AIK94677.1]
GT5 (1): EL48_17710 (GlgA) [AIK94508.1]
GT8 (2): EL48_18615 [AIK94681.1]; EL48_18610 [AIK94680.1]
GT9 (3): EL48_18580 [AIK94674.1]; EL48_18640 [AIK94686.1]; EL48_18585 [AIK94675.1]
GT19 (1): EL48_01165 (LpxB) [AIK91473.1]
GT20 (1): EL48_10125 [AIK93108.1]
GT26 (1): EL48_19665 [AIK94865.1]
GT28 (1): EL48_00640 (MurG) [AIK91370.1]
GT30 (1): EL48_18645 [AIK94687.1]
GT35 (2): EL48_17615 [AIK94489.1]; EL48_17705 [AIK94507.1]
GT51 (3): EL48_16675 (MtgA) [AIK94314.1]; EL48_17510 (MrcA) [AIK94469.1]; EL48_00970 (MrcB) [AIK91434.1]
GT56 (1): EL48_19655 [AIK94863.1]
GT73 (1): EL48_18600 [AIK94678.1]
GT83 (1): EL48_11960 (ArnT) [AIK93437.1]
GT119 (2): EL48_00635 [AIK91369.1]; EL48_03550 [AIK91905.1]
GT120 (1): EL48_19660 [AIK94864.1]
GT121 (1): EL48_18590 [AIK94676.1]
GT122 (1): EL48_10935 [AIK93249.1]
GTnc (2): EL48_10930 [AIK93248.1]; EL48_20780 [AIK95063.1]
CE8 (1): EL48_04240 [AIK92015.1]
CE9 (1): EL48_03780 (NagA) [AIK91937.1]
CE11 (1): EL48_00670 (LpxC) [AIK91376.1]
CBM34+GH13 (1): EL48_02385 [AIK91685.1]
CBM48+GH13 (4): EL48_17725 [AIK94511.1]; EL48_08235 [AIK92758.1]; EL48_17720 [AIK94510.1]; EL48_08245 [AIK92759.1]
CBM50 (4): EL48_15905 (NlpD) [AIK94169.1]; EL48_09935 [AIK93073.1]; EL48_14155 [AIK93842.1]; EL48_15430 [AIK94081.1]